# Protein modification > lipidation > glycophosphatidylinositol (GPI) anchor addition > GPI pre-assembly > phosphodiesterase (PIG-O)

Organism: Triticum aestivum
Source: MapMan bin assignment (PLAZA 5.0)

Genes assigned to this bin (3):
- LOC123110809 (GPI ethanolamine phosphate transferase 3)
- LOC123119806 (GPI ethanolamine phosphate transferase 3)
- LOC123102623 (GPI ethanolamine phosphate transferase 3)

Identifier: 18.3.4.1.8
Parent bin: Protein modification > lipidation > glycophosphatidylinositol (GPI) anchor addition > GPI pre-assembly
